Glycine, serine, alanine, and threonine metabolism in Eremococcus coleocola ACS 139 V Col8
Subsystem of AGORA2 Eremococcus coleocola ACS 139 V Col8, a genome-scale metabolic model of Eremococcus coleocola ACS 139 V Col8, version 2.01. It holds 9 reactions and 7 genes.

1. glycine cleavage complex, EC 2.1.2.10
   S-Aminomethyldihydrolipoylprotein + 5,6,7,8-Tetrahydrofolate -> Dihydrolipolprotein + 5,10-Methylenetetrahydrofolate + Ammonium  (cytosol)
   Genes: HMPREF9257_RS04320 and unknown gene

2. glycine-cleavage complex, EC 1.8.1.4
   Dihydrolipolprotein + NAD+ -> H+ + Lipoylprotein + NADH  (cytosol)
   Genes: (HMPREF9257_RS04320 and unknown gene) or (HMPREF9257_RS04320 and unknown genes

3. Glycine Hydroxymethyltransferase, Reversible, EC 2.1.2.1
   L-serine + 5,6,7,8-Tetrahydrofolate <-> Glycine + H2O + 5,10-Methylenetetrahydrofolate  (cytosol)

4. glycine C-acetyltransferase, EC 2.3.1.29
   Acetyl-CoA + Glycine <-> L-2-amino-3-oxobutanoic acid + CoA  (cytosol)
   Genes: HMPREF9257_RS06395

5. Threonine Aldolase, EC 4.1.2.5
   L-threonine <-> Acetaldehyde + Glycine  (cytosol)
   Genes: HMPREF9257_RS08275

6. 3-Phospho-D-glycerateNAD+ 2-oxidoreductase, EC 1.1.1.95
   3-Phospho-D-glycerate + NAD+ <-> 3-phosphonatooxypyruvate(3-) + H+ + NADH  (cytosol)
   Genes: HMPREF9257_RS04220

7. Phosphoserine Phosphatase (L-Serine), EC 3.1.3.3
   H2O + O-Phospho-L-serine -> phosphate + L-serine  (cytosol)
   Genes: HMPREF9257_RS01835

8. d_Serine deaminase, EC 4.3.1.18
   D-serine -> Ammonium + Pyruvate  (cytosol)
   Genes: HMPREF9257_RS01230

9. L-threonine dehydrogenase, EC 1.1.1.103
   NAD+ + L-threonine -> L-2-amino-3-oxobutanoic acid + H+ + NADH  (cytosol)
   Genes: HMPREF9257_RS06400

Genes: HMPREF9257_RS04320, HMPREF9257_RS06395, HMPREF9257_RS04220, HMPREF9257_RS01835, HMPREF9257_RS01230, HMPREF9257_RS08275, HMPREF9257_RS06400